# Ppm1e
Organism: Mus musculus (translated from human by orthology)
Modification: dephosphorylation
Protein name: Protein phosphatase 1E

Substrates and sites (the sources may list a subunit or partner of the modifying enzyme):
Pak1: Ser57 [SIGNOR; PMID 11864573]; Thr423 [SIGNOR; PMID 11864573]